Chromatin organisation > chromatin structure
Utricularia gibba, MapMan bin assignment (PLAZA 5.0)

Identifier: 12.1
Parent bin: Chromatin organisation
Child terms with annotated genes: Chromatin organisation > chromatin structure > DNA wrapping (26); Chromatin organisation > chromatin structure > DNA bridging (2); Chromatin organisation > chromatin structure > DNA bending (7); Chromatin organisation > chromatin structure > structure modulation (2)

Chromatin organisation > chromatin structure > DNA wrapping (26):
unitig_26.g9971, unitig_8.g4949, unitig_62.g23314, unitig_85.g27354, unitig_32.g10927, unitig_749.g13974, unitig_37.g12325, unitig_749.g14255, unitig_749.g13614, unitig_736.g22322, unitig_0.g1545, unitig_0.g2617, unitig_899.g14901, unitig_899.g15060, unitig_21.g20286, unitig_748.g8524, unitig_26.g10159, unitig_749.g13738, unitig_736.g22431, unitig_52.g17361, unitig_0.g143, unitig_32.g11808, unitig_744.g24488, unitig_27.g25040, unitig_747.g22016,
unitig_37.g12227

Chromatin organisation > chromatin structure > DNA bridging (2):
- unitig_22.g5463
- unitig_8.g3891

Chromatin organisation > chromatin structure > DNA bending (7):
unitig_26.g10106 unitig_32.g11609 unitig_21.g20260 unitig_747.g21678 unitig_46.g18041 unitig_744.g24498 unitig_749.g14170

Chromatin organisation > chromatin structure > structure modulation (2):
- unitig_61.g26372
- unitig_62.g23299
